Organism: Spirodela polyrhiza
Source: MapMan bin assignment (PLAZA 5.0)

Bifunctional beta-D-xylosidase (2):
Spipo3G0020200, Spipo22G0017900

Bifunctional beta-D-xylosidase (4):
Spipo15G0004100, Spipo15G0009500, Spipo2G0126000, Spipo3G0025900

MapMan bin: Cell wall organisation > pectin > rhamnogalacturonan I > modification and degradation > alpha-L-arabinofuranosidase activities
Identifier: 21.3.2.2.4
Parent bin: Cell wall organisation > pectin > rhamnogalacturonan I > modification and degradation
Child terms with annotated genes: Cell wall organisation > pectin > rhamnogalacturonan I > modification and degradation > alpha-L-arabinofuranosidase activities > bifunctional alpha-L-arabinofuranosidase and beta-D-xylosidase (ASD) (2); Cell wall organisation > pectin > rhamnogalacturonan I > modification and degradation > alpha-L-arabinofuranosidase activities > bifunctional alpha-L-arabinofuranosidase and beta-D-xylosidase (BXL) (4)
